Biotin biosynthesis in Actinomadura mexicana

Class: Cofactor biosynthesis. Proteins placed by automatic annotation (unreviewed entries).

Sub-pathway: 7,8-diaminononanoate from 8-amino-7-oxononanoate (SAM route)
Step 1 of 1: adenosylmethionine--8-amino-7-oxononanoate transaminase (EC 2.6.1.62). Genes: bioA (SAMN06265355_102579, A0A238W035)
  (8S)-8-amino-7-oxononanoate + S-adenosyl-L-methionine = S-adenosyl-4-methylsulfanyl-2-oxobutanoate + (7R,8S)-7,8-diammoniononanoate [RHEA:16861]

Sub-pathway: biotin from 7,8-diaminononanoate
Step 1 of 2: dethiobiotin synthase (EC 6.3.3.3). Genes: bioD (SAMN06265355_110145, A0A239BER9)
  (7R,8S)-7,8-diammoniononanoate + CO2 + ATP = (4R,5S)-dethiobiotin + ADP + phosphate + 3 H(+) [RHEA:15805]
Step 2 of 2: biotin synthase (EC 2.8.1.6). Genes: bioB (SAMN06265355_110144, A0A239BEH7), bioB (SAMN06265355_12443, A0A239GE21)
  (4R,5S)-dethiobiotin + (sulfur carrier)-SH + 2 reduced [2Fe-2S]-[ferredoxin] + 2 S-adenosyl-L-methionine = (sulfur carrier)-H + biotin + 2 5'-deoxyadenosine + 2 L-methionine + 2 oxidized [2Fe-2S]-[ferredoxin] [RHEA:22060]
